# Glutathione metabolism - Brevundimonas intermedia
KEGG pathway bir00480
Organism: Brevundimonas intermedia (Prokaryotes > Bacteria > Alphaproteobacteria > Brevundimonas)
Projected from a reference pathway through KEGG orthologs, so not all of it need apply to this organism.
Only part of this genome's gene assignments is listed here.
Class: Metabolism > Metabolism of other amino acids

Reactions:
- gamma-L-Glutamyl-L-cysteine => Glutathione. ATP + gamma-L-Glutamyl-L-cysteine + Glycine <=> ADP + Orthophosphate + Glutathione (R00497, EC 6.3.2.3). Catalysed by glutathione synthase: gshB (ACETKC_16835).
- Glutathione => Glutathione disulfide. Hydrogen peroxide + 2 Glutathione <=> Glutathione disulfide + 2 H2O (R00274, EC 1.11.1.9). Catalysed by glutathione peroxidase: ACETKC_09440.
- NADP+ => NADPH. Isocitrate + NADP+ <=> 2-Oxoglutarate + CO2 + NADPH + H+ (R00267, EC 1.1.1.42). Catalysed by isocitrate dehydrogenase: ACETKC_00200.
- NADP+ => NADPH. beta-D-Glucose 6-phosphate + NADP+ <=> D-Glucono-1,5-lactone 6-phosphate + NADPH + H+ (R02736, EC 1.1.1.363, 1.1.1.49). Catalysed by glucose-6-phosphate 1-dehydrogenase: zwf (ACETKC_14900).
